Organism: Galdieria sulphuraria
Source: MapMan bin assignment (Mercator4 X4, Ensembl Plants 39)

Genes assigned to this bin (1):
- Gasu_17000 (kinesin family member)

MapMan bin: Cytoskeleton > microtubular network > Kinesin microtubule-based motor protein activities > Kinesin-14 motor protein
Identifier: 20.1.3.12
Parent bin: Cytoskeleton > microtubular network > Kinesin microtubule-based motor protein activities
